Lipopolysaccharide biosynthesis in Dickeya parazeae Ech586

Class: Bacterial outer membrane biogenesis. Proteins placed by automatic annotation (unreviewed entries).

Member: 3-deoxy-manno-octulosonate-8-phosphatase (EC 3.1.3.45). Genes: Dd586_0289 (D2C210)
  3-deoxy-alpha-D-manno-2-octulosonate-8-phosphate + H2O = 3-deoxy-alpha-D-manno-oct-2-ulosonate + phosphate [RHEA:11500]
Member: 3-deoxy-8-phosphooctulonate synthase (EC 2.5.1.55). Genes: kdsA (Dd586_2025, D2BZX2)
  D-arabinose 5-phosphate + phosphoenolpyruvate + H2O = 3-deoxy-alpha-D-manno-2-octulosonate-8-phosphate + phosphate [RHEA:14053]
Member: 3-deoxy-manno-octulosonate cytidylyltransferase (EC 2.7.7.38). Genes: kdsB (Dd586_2246, D2C126)
  3-deoxy-alpha-D-manno-oct-2-ulosonate + CTP = CMP-3-deoxy-beta-D-manno-octulosonate + diphosphate [RHEA:23448]
Member: UDP-glucuronic acid oxidase (UDP-4-keto-hexauronic acid decarboxylating) (EC 1.1.1.305); UDP-4-amino-4-deoxy-L-arabinose formyltransferase (EC 2.1.2.13). Genes: arnA (Dd586_4198, D2C0D7)
  UDP-alpha-D-glucuronate + NAD(+) = UDP-beta-L-threo-pentopyranos-4-ulose + CO2 + NADH [RHEA:24702]
  UDP-4-amino-4-deoxy-beta-L-arabinose + (6R)-10-formyltetrahydrofolate = UDP-4-deoxy-4-formamido-beta-L-arabinose + (6S)-5,6,7,8-tetrahydrofolate + H(+) [RHEA:24706]
Member: UDP-4-amino-4-deoxy-L-arabinose aminotransferase (EC 2.6.1.87). Genes: arnB (Dd586_4196, D2C0D5)
  UDP-4-amino-4-deoxy-beta-L-arabinose + 2-oxoglutarate = UDP-beta-L-threo-pentopyranos-4-ulose + L-glutamate [RHEA:24710]
Member: undecaprenyl-phosphate 4-deoxy-4-formamido-L-arabinose transferase (EC 2.4.2.53). Genes: arnC (Dd586_4197, D2C0D6)
  UDP-4-deoxy-4-formamido-beta-L-arabinose + di-trans,octa-cis-undecaprenyl phosphate = 4-deoxy-4-formamido-alpha-L-arabinopyranosyl di-trans,octa-cis-undecaprenyl phosphate + UDP [RHEA:27722]
Member: 4-deoxy-4-formamido-L-arabinose-phosphoundecaprenol deformylase (EC 3.5.1.n3). Genes: arnD (Dd586_4199, D2C0D8)
  4-deoxy-4-formamido-alpha-L-arabinopyranosyl di-trans,octa-cis-undecaprenyl phosphate + H2O = 4-amino-4-deoxy-alpha-L-arabinopyranosyl di-trans,octa-cis-undecaprenyl phosphate + formate [RHEA:27734]
Member: Kdo2-lipid IVA acyltransferase (EC 2.3.1.241). Genes: lpxL (Dd586_1569, D2BX51)
  an alpha-Kdo-(2->4)-alpha-Kdo-(2->6)-lipid IVA + a fatty acyl-[ACP] = an alpha-Kdo-(2->4)-alpha-Kdo-(2->6)-(acyl)-lipid IVA + holo-[ACP] [RHEA:69396]
Member: acyl-Kdo2-lipid IVA acyltransferase (EC 2.3.1.243). Genes: lpxM (Dd586_2192, D2C0X5)
  an alpha-Kdo-(2->4)-alpha-Kdo-(2->6)-(acyl)-lipid IVA + a fatty acyl-[ACP] = an alpha-Kdo-(2->4)-alpha-Kdo-(2->6)-lipid A + holo-[ACP] [RHEA:69400]
Member: Kdo2-lipid IVA palmitoleoyltransferase (EC 2.3.1.242). Genes: lpxP (Dd586_0679, D2BSF3)
  an alpha-Kdo-(2->4)-alpha-Kdo-(2->6)-lipid IVA + a fatty acyl-[ACP] = an acyl-alpha-Kdo-(2->4)-alpha-Kdo-(2->6)-lipid IVA + holo-[ACP] [RHEA:74287]
Other members. Genes: arnE (Dd586_4201, D2C0E0), arnF (Dd586_4202, D2C0E1)
